A KEGG organism pathway
Organism: Tunicatimonas pelagia (Prokaryotes > Bacteria > Bacteroidota > Tunicatimonas)
Genes are placed on KEGG's reference pathway by orthology. The organism may not use every step.

[Genes]
- P0M28_00025: TolC family protein [K12340]
- P0M28_00160: TolC family protein [K12340]
- P0M28_09020: TolC family protein [K12340]
- P0M28_11775: TolC family protein [K12340]
- P0M28_12005: TolC family protein [K12340]
- P0M28_13755: TolC family protein [K12340]
- P0M28_14925: TolC family protein [K12340]
- P0M28_26530: TolC family protein [K12340]
- P0M28_26550: TolC family protein [K12340]
- P0M28_27680: TolC family protein [K12340]
- secDF (P0M28_09660): protein translocase subunit SecDF [K12257]
- secE (P0M28_24715): preprotein translocase subunit SecE [K03073]
- secG (P0M28_02385): preprotein translocase subunit SecG [K03075]
- secY (P0M28_24880): preprotein translocase subunit SecY [K03076]
- yajC (P0M28_11345): preprotein translocase subunit YajC [K03210]
- yidC (P0M28_01330): membrane protein insertase YidC [K03217]
- secA (P0M28_06335): preprotein translocase subunit SecA [K03070; EC 7.4.2.8]
- ftsY (P0M28_03700): signal recognition particle-docking protein FtsY [K03110]
- ffh (P0M28_03535): signal recognition particle protein [K03106; EC 3.6.5.4]
- tatA (P0M28_20715): twin-arginine translocase TatA/TatE family subunit [K03116]
- P0M28_21190: twin-arginine translocase TatA/TatE family subunit [K03116]
- P0M28_29905: twin-arginine translocase TatA/TatE family subunit [K03116]
- tatC (P0M28_17455): twin-arginine translocase subunit TatC [K03118]

The pathway described above: Bacterial secretion system - Tunicatimonas pelagia
KEGG pathway tpel03070
Class: Environmental Information Processing > Membrane transport
